Glycerol degradation via glycerol kinase pathway in Cohnella nanjingensis

Class: Polyol metabolism. Proteins placed by automatic annotation (unreviewed entries).

Sub-pathway: sn-glycerol 3-phosphate from glycerol
Step 1 of 1: glycerol kinase (EC 2.7.1.30). Genes: glpK (H7C19_32270, A0A7X0RZU3)
  glycerol + ATP = sn-glycerol 3-phosphate + ADP + H(+) [RHEA:21644]

Sub-pathway: glycerone phosphate from sn-glycerol 3-phosphate (anaerobic route)
Step 1 of 1: glycerol-3-phosphate dehydrogenase (EC 1.1.5.3). Genes: H7C19_31030 (A0A7X0RZD4)
  a quinone + sn-glycerol 3-phosphate = dihydroxyacetone phosphate + a quinol [RHEA:18977]
